Organism: Burhinus bistriatus. Proteins placed by automatic annotation (unreviewed entries).

Other members. Genes: Pts (BURBIS_R04983, A0A7K4SVM0)

Pathway: tetrahydrobiopterin biosynthesis (cofactor biosynthesis) in Burhinus bistriatus.
